Glycolysis in Ichthyophthirius multifiliis

Class: Carbohydrate degradation. Proteins placed by automatic annotation (unreviewed entries).

Sub-pathway: D-glyceraldehyde 3-phosphate and glycerone phosphate from D-glucose
Step 2 of 4: glucose-6-phosphate isomerase (EC 5.3.1.9). Genes: pgi (IMG5_157010, G0QZI5), pgi (IMG5_169030, G0R182)
  alpha-D-glucose 6-phosphate = beta-D-fructose 6-phosphate [RHEA:11816]
Step 3 of 4: 6-phosphofructokinase (EC 2.7.1.11). Genes: IMG5_000550 (G0QIU2), IMG5_015040 (G0QKA4), IMG5_053360 (G0QMX5)
  beta-D-fructose 6-phosphate + ATP = beta-D-fructose 1,6-bisphosphate + ADP + H(+) [RHEA:16109]
Step 4 of 4: fructose-bisphosphate aldolase (EC 4.1.2.13). Genes: IMG5_006010 (G0QJK1)
  beta-D-fructose 1,6-bisphosphate = D-glyceraldehyde 3-phosphate + dihydroxyacetone phosphate [RHEA:14729]

Sub-pathway: D-glyceraldehyde 3-phosphate from glycerone phosphate
Step 1 of 1: triose-phosphate isomerase (EC 5.3.1.1). Genes: IMG5_068740 (G0QPK0), IMG5_118200 (G0QUL1)
  D-glyceraldehyde 3-phosphate = dihydroxyacetone phosphate [RHEA:18585]

Sub-pathway: pyruvate from D-glyceraldehyde 3-phosphate
Step 1 of 5: glyceraldehyde-3-phosphate dehydrogenase (phosphorylating) (EC 1.2.1.12); glyceraldehyde-3-phosphate dehydrogenase (NAD(P)(+)) (phosphorylating) (EC 1.2.1.59). Genes: IMG5_076590 (G0QQ69)
  D-glyceraldehyde 3-phosphate + phosphate + NAD(+) = (2R)-3-phospho-glyceroyl phosphate + NADH + H(+) [RHEA:10300]
Step 2 of 5: phosphoglycerate kinase (EC 2.7.2.3). Genes: IMG5_141090 (G0QXC5)
  (2R)-3-phosphoglycerate + ATP = (2R)-3-phospho-glyceroyl phosphate + ADP [RHEA:14801]
Step 5 of 5: pyruvate kinase (EC 2.7.1.40). Genes: IMG5_119460 (G0QUU5), IMG5_137540 (G0QX33), IMG5_165290 (G0R0J9), IMG5_193910 (G0R4N1), IMG5_195300 (G0R4X3)
  pyruvate + ATP = phosphoenolpyruvate + ADP + H(+) [RHEA:18157]

Not placed at a step:
Other members. Genes: IMG5_044440 (G0QM54), IMG5_044550 (G0QM55), IMG5_132020 (G0QWG6), IMG5_146210 (G0QY02), IMG5_168860 (G0R174), IMG5_192670 (G0R4H0)
